MapMan bin: Multi-process regulation > UPR (Unfolded Protein Response) signalling > S1P/S2P-bZIP17/28 pathway > regulatory co-chaperone (BAG7)
Species: Miscanthus sinensis
Database: MapMan bin assignment (PLAZA 5.0)
Identifier: 27.11.2.4
Parent bin: Multi-process regulation > UPR (Unfolded Protein Response) signalling > S1P/S2P-bZIP17/28 pathway

Genes assigned to this bin (3):
- Misin07G006100
- Misin08G002300
- Misin19G007300
